MapMan bin: Cell cycle organisation > mitosis and meiosis > meiotic recombination > DNA strand exchange > HOP2-MND1 presynaptic filament stabilization complex
Species: Magnolia biondii
Database: MapMan bin assignment (PLAZA 5.0)
Identifier: 13.3.5.4.5
Parent bin: Cell cycle organisation > mitosis and meiosis > meiotic recombination > DNA strand exchange
Child terms with annotated genes: Cell cycle organisation > mitosis and meiosis > meiotic recombination > DNA strand exchange > HOP2-MND1 presynaptic filament stabilization complex > component MND1 (1)

Cell cycle organisation > mitosis and meiosis > meiotic recombination > DNA strand exchange > HOP2-MND1 presynaptic filament stabilization complex > component MND1 (1):
- MBI01_g35891_MAGBIO
